Pathway: Teichoic acid biosynthesis - Chloracidobacterium sp. MS 40/45
KEGG pathway chlo00552
Organism: Chloracidobacterium sp. MS 40/45 (Prokaryotes > Bacteria > Acidobacteriota > Chloracidobacterium)
Genes are placed on KEGG's reference pathway by orthology. The organism may not use every step.
Class: Metabolism > Glycan biosynthesis and metabolism

Teichoic acids (TAs) are a class of cell surface glycopolymers found in the cell wall of Gram-positive bacteria. They are anionic polymers consisting of glycerol phosphate (GroP) or ribitol phosphate (RboP) repeat units linked by phosphodiester bonds. There are two types of teichoic acids: wall teichoic acid (WTA), which is attached to peptidoglycan by a disaccharide linkage unit, and lipoteichoic acid (LTA), which is attached to the plasma membrane by the Glc-DAG anchor. The repat units of both WTA and LTA may further be modified by glycosyl residues and/or D-alanine esters, generating structural variations.

Reactions
  di-trans,poly-cis-Undecaprenyl diphosphate => di-trans,poly-cis-Undecaprenyl phosphate. di-trans,poly-cis-Undecaprenyl diphosphate + H2O <=> di-trans,poly-cis-Undecaprenyl phosphate + Orthophosphate (R05627, EC 3.6.1.27). Catalysed by undecaprenyl-diphosphatase: uppP (J8C02_05545).
  UDP-N-acetyl-D-glucosamine + di-trans,poly-cis-Undecaprenyl phosphate => N-Acetyl-alpha-D-glucosaminyl-diphospho-ditrans,octacis-undecaprenol. UDP-N-acetyl-D-glucosamine + di-trans,poly-cis-Undecaprenyl phosphate <=> N-Acetyl-alpha-D-glucosaminyl-diphospho-ditrans,octacis-undecaprenol + UMP (R12859, EC 2.7.8.33). Catalysed by UDP-GlcNAc:undecaprenyl-phosphate/decaprenyl-phosphate GlcNAc-1-phosphate transferase: J8C02_12760.
  N-Acetyl-alpha-D-glucosaminyl-diphospho-ditrans,octacis-undecaprenol + UDP-N-acetyl-D-mannosamine => N-Acetyl-beta-D-mannosaminyl-(1->4)-N-acetyl-alpha-D-glucosaminyl-diphospho-ditrans,octacis-undecaprenol. UDP-N-acetyl-D-mannosamine + N-Acetyl-alpha-D-glucosaminyl-diphospho-ditrans,octacis-undecaprenol <=> N-Acetyl-beta-D-mannosaminyl-(1->4)-N-acetyl-alpha-D-glucosaminyl-diphospho-ditrans,octacis-undecaprenol + UDP (R06129, EC 2.4.1.187). Catalysed by N-acetylglucosaminyldiphosphoundecaprenol N-acetyl-beta-D-mannosaminyltransferase: J8C02_08170.
  UDP-D-glucose + 1,2-Diacyl-sn-glycerol => beta-Glc-DAG. UDP-D-glucose + 1,2-Diacyl-sn-glycerol <=> UDP + beta-Glc-DAG (R12898, EC 2.4.1.315). Catalysed by processive 1,2-diacylglycerol beta-glucosyltransferase: J8C02_12805.
  UDP-D-glucose + beta-Glc-DAG => Glc2-DAG. UDP-D-glucose + beta-Glc-DAG <=> UDP + Glc2-DAG (R12899, EC 2.4.1.315). Catalysed by processive 1,2-diacylglycerol beta-glucosyltransferase: J8C02_12805.
